Organism: Kwoniella mangroviensis CBS 10435. Proteins placed by automatic annotation (unreviewed entries).

Other members. Genes: L486_02437 (A0A1B9IWG3)

Pathway: GDP-L-fucose biosynthesis via de novo pathway (nucleotide-sugar biosynthesis) in Kwoniella mangroviensis CBS 10435.
